Predicted complex AMMECR1L-HEYL-PGGT1B
Organism: Homo sapiens
Complex Portal accession: CPX-21426

Components:
- PGGT1B (Geranylgeranyl transferase type-1 subunit beta, UniProt P53609)
- AMMECR1L (AMMECR1-like protein, UniProt Q6DCA0)
- HEYL (Hairy/enhancer-of-split related with YRPW motif-like protein, UniProt Q9NQ87)

hu.MAP: huMAP3_14511.1
Evidence: machine learning method evidence used in automatic assertion (ECO:0008004)